A KEGG organism pathway
Organism: Aggregatibacter aphrophilus W10433 (Prokaryotes > Bacteria > other Gammaproteobacteria > Aggregatibacter)
Projected from a reference pathway through KEGG orthologs, so not all of it need apply to this organism.

## Reaction sequence 1
Step 1: D-Fructose 6-phosphate => D-Glucosamine 6-phosphate. L-Glutamine + D-Fructose 6-phosphate <=> L-Glutamate + D-Glucosamine 6-phosphate (R00768, EC 2.6.1.16). Catalysed by glutamine---fructose-6-phosphate transaminase (isomerizing): ADJ80_01780.
Step 2: D-Glucosamine 6-phosphate <=> alpha-D-Glucosamine 1-phosphate. alpha-D-Glucosamine 1-phosphate <=> D-Glucosamine 6-phosphate (R02060, EC 5.4.2.10). Catalysed by phosphoglucosamine mutase: glmM (ADJ80_08995).
Step 3: alpha-D-Glucosamine 1-phosphate => N-Acetyl-alpha-D-glucosamine 1-phosphate. Acetyl-CoA + alpha-D-Glucosamine 1-phosphate <=> CoA + N-Acetyl-alpha-D-glucosamine 1-phosphate (R05332, EC 2.3.1.157). Catalysed by bifunctional UDP-N-acetylglucosamine pyrophosphorylase / glucosamine-1-phosphate N-acetyltransferase: glmU (ADJ80_02115).
Step 4: N-Acetyl-alpha-D-glucosamine 1-phosphate => UDP-N-acetyl-alpha-D-glucosamine. UTP + N-Acetyl-alpha-D-glucosamine 1-phosphate <=> Diphosphate + UDP-N-acetyl-alpha-D-glucosamine (R00416, EC 2.7.7.23). Catalysed by bifunctional UDP-N-acetylglucosamine pyrophosphorylase / glucosamine-1-phosphate N-acetyltransferase: glmU.
Step 5: UDP-N-acetyl-alpha-D-glucosamine => UDP-N-acetyl-3-(1-carboxyvinyl)-D-glucosamine. Phosphoenolpyruvate + UDP-N-acetyl-alpha-D-glucosamine <=> UDP-N-acetyl-3-(1-carboxyvinyl)-D-glucosamine + Orthophosphate (R00660, EC 2.5.1.7). Catalysed by UDP-N-acetylglucosamine 1-carboxyvinyltransferase: ADJ80_11090.
Step 6: UDP-N-acetyl-3-(1-carboxyvinyl)-D-glucosamine => UDP-N-acetylmuramate. UDP-N-acetylmuramate + NAD+ <=> UDP-N-acetyl-3-(1-carboxyvinyl)-D-glucosamine + NADH + H+ (R03191, EC 1.3.1.98). Catalysed by UDP-N-acetylmuramate dehydrogenase: murB (ADJ80_02730). Alternatively: UDP-N-acetylmuramate + NADP+ <=> UDP-N-acetyl-3-(1-carboxyvinyl)-D-glucosamine + NADPH + H+ (R03192, EC 1.3.1.98). Catalysed by UDP-N-acetylmuramate dehydrogenase: murB.

## Reaction sequence 2
Step 1: alpha-D-Galactose => alpha-D-Galactose 1-phosphate. ATP + alpha-D-Galactose <=> ADP + alpha-D-Galactose 1-phosphate (R01092, EC 2.7.1.6). Catalysed by galactokinase: ADJ80_10240.
Step 2: alpha-D-Galactose 1-phosphate <=> UDP-alpha-D-galactose. UDP-glucose + alpha-D-Galactose 1-phosphate <=> D-Glucose 1-phosphate + UDP-alpha-D-galactose (R00955, EC 2.7.7.12). Catalysed by UDPglucose--hexose-1-phosphate uridylyltransferase: ADJ80_10245.

## Reaction sequence 3
Step 1: UDP-glucose <=> UDP-alpha-D-galactose (R00291, EC 5.1.3.2). Catalysed by UDP-glucose 4-epimerase: ADJ80_06825.
Step 2: UDP-alpha-D-galactose <=> UDP-alpha-D-galactofuranose (R00505, EC 5.4.99.9). Catalysed by UDP-galactopyranose mutase: ADJ80_07430.

## Reaction sequence 4 (genes listed for only part of it)
Step 1: D-Fructose 6-phosphate <=> D-Mannose 6-phosphate. D-Mannose 6-phosphate <=> D-Fructose 6-phosphate (R00772, EC 5.3.1.8). Catalysed by mannose-6-phosphate isomerase: ADJ80_06585.
Step 2: D-Mannose 6-phosphate <=> D-Mannose 1-phosphate (R01818, EC 5.4.2.8). Catalysed by phosphomannomutase: ADJ80_03145.
Step 3: D-Mannose 1-phosphate <=> GDP-mannose. Reaction R00885. No gene is listed for this step.

## Further reactions
* 1,6-Anhydro-N-acetyl-beta-muramate => N-Acetylmuramic acid 6-phosphate. ATP + 1,6-Anhydro-N-acetyl-beta-muramate + H2O <=> ADP + N-Acetylmuramic acid 6-phosphate (R12755, EC 2.7.1.170). Catalysed by anhydro-N-acetylmuramic acid kinase: ADJ80_02110.
* D-Glucose 1-phosphate <=> UDP-glucose. UTP + D-Glucose 1-phosphate <=> Diphosphate + UDP-glucose (R00289, EC 2.7.7.9). Catalysed by UTP--glucose-1-phosphate uridylyltransferase: ADJ80_01680.
* UDP-glucose => UDP-glucuronate. UDP-glucose + H2O + 2 NAD+ <=> UDP-glucuronate + 2 NADH + 2 H+ (R00286, EC 1.1.1.22). Catalysed by UDPglucose 6-dehydrogenase: ADJ80_11150.
* N-Acetyl-D-glucosamine => N-Acetyl-D-glucosamine 6-phosphate. ATP + N-Acetyl-D-glucosamine <=> ADP + N-Acetyl-D-glucosamine 6-phosphate (R01201, EC 2.7.1.59). Catalysed by N-acetylglucosamine kinase: ADJ80_07385.
* D-Glucosamine 6-phosphate => D-Fructose 6-phosphate. D-Glucosamine 6-phosphate + H2O <=> D-Fructose 6-phosphate + Ammonia (R00765, EC 3.5.99.6). Catalysed by glucosamine-6-phosphate deaminase: nagB (ADJ80_07010).
* N-Acetyl-D-mannosamine => N-Acetyl-D-mannosamine 6-phosphate. ATP + N-Acetyl-D-mannosamine <=> ADP + N-Acetyl-D-mannosamine 6-phosphate (R02705, EC 2.7.1.60). Catalysed by N-acylmannosamine kinase: ADJ80_06995.
* N-Acetyl-D-mannosamine 6-phosphate <=> N-Acetyl-D-glucosamine 6-phosphate. N-Acetyl-D-glucosamine 6-phosphate <=> N-Acetyl-D-mannosamine 6-phosphate (R02087, EC 5.1.3.9). Catalysed by N-acylglucosamine-6-phosphate 2-epimerase: ADJ80_06990.
* N-Acetyl-D-glucosamine 6-phosphate => D-Glucosamine 6-phosphate. N-Acetyl-D-glucosamine 6-phosphate + H2O <=> D-Glucosamine 6-phosphate + Acetate (R02059, EC 3.5.1.25). Catalysed by N-acetylglucosamine-6-phosphate deacetylase: nagA (ADJ80_07015).
* N-Acetyl-D-glucosamine => N-Acetyl-D-glucosamine 6-phosphate. Protein N(pi)-phospho-L-histidine + N-Acetyl-D-glucosamine <=> Protein histidine + N-Acetyl-D-glucosamine 6-phosphate (R05199, EC 2.7.1.193). Catalysed by sugar PTS system EIIA component: ADJ80_07355; N-acetylglucosamine PTS system EIICBA or EIICB component: ADJ80_06970.
* Chitobiose => N-Acetyl-D-glucosamine. Chitobiose + H2O <=> 2 N-Acetyl-D-glucosamine (R00022, EC 3.2.1.52). Catalysed by beta-N-acetylhexosaminidase: ADJ80_05085; hexosaminidase: ADJ80_06490.
* N-Acetylmuramic acid 6-phosphate <=> N-Acetyl-D-glucosamine 6-phosphate. (R)-Lactate + N-Acetyl-D-glucosamine 6-phosphate <=> N-Acetylmuramic acid 6-phosphate + H2O (R08555, EC 4.2.1.126). Catalysed by N-acetylmuramic acid 6-phosphate etherase: ADJ80_02105.
* N-Acetylmuramate => N-Acetylmuramic acid 6-phosphate. N-Acetylmuramate + Protein N(pi)-phospho-L-histidine <=> N-Acetylmuramic acid 6-phosphate + Protein histidine (R08559, EC 2.7.1.192). Catalysed by sugar PTS system EIIA component: ADJ80_07355.
* alpha-D-Glucose 6-phosphate <=> beta-D-Fructose 6-phosphate (R02740, EC 5.3.1.9). Catalysed by glucose-6-phosphate isomerase: ADJ80_07640.
* alpha-D-Glucose 6-phosphate <=> D-Fructose 6-phosphate (R13199, EC 5.3.1.9). Catalysed by glucose-6-phosphate isomerase: ADJ80_07640.
* D-Glucose 1-phosphate <=> ADP-glucose. ATP + D-Glucose 1-phosphate <=> Diphosphate + ADP-glucose (R00948, EC 2.7.7.27). Catalysed by glucose-1-phosphate adenylyltransferase: glgC (ADJ80_07955).
* UDP-L-arabinose <=> UDP-L-arabinofuranose (R09009, EC 5.4.99.9). Catalysed by UDP-galactopyranose mutase: ADJ80_07430.
* D-Mannose => D-Mannose 6-phosphate. Protein N(pi)-phospho-L-histidine + D-Mannose <=> Protein histidine + D-Mannose 6-phosphate (R02630, EC 2.7.1.191). Catalysed by mannose PTS system EIIAB component: ADJ80_01050; mannose PTS system EIIC component: ADJ80_01055; mannose PTS system EIID component: ADJ80_01060.
* D-Fructose => D-Fructose 6-phosphate. ATP + D-Fructose <=> ADP + D-Fructose 6-phosphate (R00760, EC 2.7.1.4). Catalysed by fructokinase: ADJ80_08925.
* D-Glucose => alpha-D-Glucose 6-phosphate. Protein N(pi)-phospho-L-histidine + D-Glucose <=> Protein histidine + alpha-D-Glucose 6-phosphate (R02738, EC 2.7.1.199). Catalysed by sugar PTS system EIIA component: ADJ80_07355; glucose PTS system EIICB or EIICBA component: ADJ80_06595.

## Other genes on the map
* ADJ80_07005: N-acetylneuraminate lyase [K01639; EC 4.1.3.3]
* ADJ80_05775: oxidoreductase [K13016; EC 1.1.1.335]
* ADJ80_05785: aminotransferase DegT [K13017; EC 2.6.1.98]
* ADJ80_05780: serine acetyltransferase [K13018; EC 2.3.1.201]
* ADJ80_05770: Vi polysaccharide biosynthesis protein VipA/TviB [K02474; EC 1.1.1.136, 1.1.1.-]

Name of this pathway: Amino sugar and nucleotide sugar metabolism - Aggregatibacter aphrophilus W10433
KEGG pathway aaz00520
Class: Metabolism > Glycan biosynthesis and metabolism

## Modules complete in this genome
* UDP-Gal biosynthesis, Gal => UDP-Gal (M00554)
* UDP-GlcNAc biosynthesis, prokaryotes, Fru-6P => UDP-GlcNAc (M00909)
* UDP-MurNAc biosynthesis, Fru-6P => UDP-MurNAc (M00995)
* UDP-Galf biosynthesis, UDP-Glc => UDP-Galf (M01004)
